ORGLA07G0124200 targets
Oryza glaberrima, PlantRegMap

Method: promoter motif matches that lie in conserved elements or pass the FunTFBS conservation filter

Targets with a functional binding site (FunTFBS) (47):
EPlOGLG00000031453, ORGLA05G0145600, ORGLA01G0404600, ORGLA04G0077500, EPlOGLG00000019630, ORGLA08G0160000, EPlOGLG00000000843, ORGLA01G0292300, ORGLA08G0185800, ORGLA02G0074700, ORGLA11G0038300, ORGLA08G0212700, ORGLA01G0079900, EPlOGLG00000028324, EPlOGLG00000001255, EPlOGLG00000008172, ORGLA04G0249300, EPlOGLG00000013551, ORGLA02G0325100, ORGLA04G0117800, ORGLA06G0181200, ORGLA06G0068300, ORGLA06G0080500, ORGLA01G0224800, ORGLA11G0151700,
ORGLA01G0326500, ORGLA05G0034300, EPlOGLG00000038126, ORGLA01G0246100, ORGLA03G0231200, ORGLA07G0181600, ORGLA01G0309300, ORGLA03G0136700, ORGLA06G0099200, ORGLA03G0416600, ORGLA02G0313000, EPlOGLG00000037625, ORGLA11G0031900, ORGLA02G0213900, ORGLA05G0149600, ORGLA03G0131800, ORGLA07G0076600, ORGLA07G0164600, ORGLA02G0327700, ORGLA02G0325000, EPlOGLG00000001806, EPlOGLG00000017742

Targets with a motif in a conserved element (265):
EPlOGLG00000024107, ORGLA05G0130800, ORGLA05G0111600, ORGLA09G0088000, ORGLA01G0299800, ORGLA07G0149200, ORGLA03G0237000, ORGLA01G0298500, EPlOGLG00000011331, ORGLA03G0056700, ORGLA12G0080700, EPlOGLG00000035744, ORGLA07G0220700, EPlOGLG00000009367, ORGLA03G0233600, ORGLA05G0227200, EPlOGLG00000007487, EPlOGLG00000015698, EPlOGLG00000002573, ORGLA08G0028500, EPlOGLG00000026696, ORGLA01G0188600, ORGLA07G0097400, ORGLA02G0108600, EPlOGLG00000038509,
ORGLA03G0341400, ORGLA04G0175000, ORGLA03G0347000, ORGLA03G0377400, ORGLA03G0268300, ORGLA07G0074300, EPlOGLG00000029853, ORGLA06G0142800, ORGLA01G0197700, EPlOGLG00000000746, ORGLA01G0334300, EPlOGLG00000038832, EPlOGLG00000022498, ORGLA02G0162700, ORGLA05G0237900, EPlOGLG00000030599, ORGLA05G0018200, ORGLA05G0236000, ORGLA01G0367600, EPlOGLG00000021032, EPlOGLG00000000105, EPlOGLG00000020887, ORGLA04G0225800, ORGLA06G0046600, ORGLA02G0122700,
ORGLA11G0047500, ORGLA08G0156200, ORGLA09G0048600, EPlOGLG00000013036, EPlOGLG00000026574, EPlOGLG00000021327, EPlOGLG00000021294, ORGLA08G0178200, EPlOGLG00000008637, ORGLA05G0128200, EPlOGLG00000037926, ORGLA01G0188100, EPlOGLG00000035568, EPlOGLG00000017375, ORGLA03G0153800, EPlOGLG00000026736, ORGLA01G0301800, ORGLA04G0244100, EPlOGLG00000027797, ORGLA04G0233200, ORGLA02G0276300, ORGLA08G0152600, ORGLA07G0127500, ORGLA06G0055200, ORGLA03G0242700,
ORGLA05G0183500, ORGLA01G0348400, ORGLA08G0030200, EPlOGLG00000024710, ORGLA05G0057800, ORGLA06G0168100, EPlOGLG00000026473, EPlOGLG00000005358, EPlOGLG00000024999, ORGLA05G0178300, ORGLA06G0162400, EPlOGLG00000036402, ORGLA01G0204200, EPlOGLG00000005334, ORGLA06G0136600, ORGLA04G0152400, EPlOGLG00000001621, ORGLA01G0355400, EPlOGLG00000015730, EPlOGLG00000035685, ORGLA07G0159000, ORGLA05G0179300, ORGLA03G0159900, ORGLA07G0191900, EPlOGLG00000039627,
ORGLA02G0143400, EPlOGLG00000030449, ORGLA05G0227600, ORGLA11G0185700, EPlOGLG00000037521, EPlOGLG00000002020, ORGLA03G0006400, EPlOGLG00000000171, ORGLA02G0327400, ORGLA07G0196100, ORGLA04G0212400, ORGLA06G0235700, ORGLA03G0259300, ORGLA06G0193900, ORGLA08G0091700, ORGLA03G0140400, EPlOGLG00000021195, EPlOGLG00000023489, ORGLA05G0098000, EPlOGLG00000022575, ORGLA02G0099600, EPlOGLG00000000152, EPlOGLG00000000789, EPlOGLG00000037062, ORGLA02G0349100,
EPlOGLG00000035954, ORGLA07G0032600, EPlOGLG00000014532, ORGLA03G0409000, ORGLA08G0096700, EPlOGLG00000016676, EPlOGLG00000040613, EPlOGLG00000027882, EPlOGLG00000003992, ORGLA06G0211200, ORGLA07G0154900, ORGLA09G0133900, ORGLA03G0020000, ORGLA03G0186900, EPlOGLG00000006954, ORGLA04G0123800, ORGLA08G0138400, EPlOGLG00000014746, ORGLA01G0390700, EPlOGLG00000039928, EPlOGLG00000013762, EPlOGLG00000002984, ORGLA04G0167000, ORGLA07G0129600, ORGLA02G0212600,
EPlOGLG00000001536, EPlOGLG00000034389, ORGLA09G0141900, ORGLA05G0189400, EPlOGLG00000013742, ORGLA08G0059400, EPlOGLG00000024219, EPlOGLG00000016817, EPlOGLG00000019753, ORGLA06G0074600, ORGLA05G0140300, ORGLA12G0005300, EPlOGLG00000005885, EPlOGLG00000011830, EPlOGLG00000006520, EPlOGLG00000027713, ORGLA10G0113500, ORGLA03G0181200, EPlOGLG00000019066, ORGLA10G0139600, ORGLA01G0245000, ORGLA04G0001600, EPlOGLG00000019484, ORGLA02G0078200, ORGLA01G0108100,
EPlOGLG00000021997, ORGLA01G0281300, ORGLA02G0241500, ORGLA12G0042500, EPlOGLG00000036505, EPlOGLG00000013865, EPlOGLG00000036516, ORGLA09G0152100, EPlOGLG00000013185, ORGLA05G0039600, EPlOGLG00000040582, EPlOGLG00000011627, ORGLA06G0011100, EPlOGLG00000037387, EPlOGLG00000029529, ORGLA04G0173000, EPlOGLG00000024681, EPlOGLG00000036401, ORGLA08G0144300, EPlOGLG00000015613, ORGLA03G0311500, EPlOGLG00000024304, EPlOGLG00000017391, ORGLA01G0405100, ORGLA10G0144700,
ORGLA01G0325500, EPlOGLG00000024176, EPlOGLG00000028560, ORGLA01G0165200, EPlOGLG00000005095, ORGLA05G0173900, EPlOGLG00000018805, ORGLA09G0104500, ORGLA08G0144500, ORGLA02G0106500, ORGLA03G0153100, ORGLA09G0162100, EPlOGLG00000000131, EPlOGLG00000001542, ORGLA03G0162200, EPlOGLG00000040104, EPlOGLG00000012619, ORGLA03G0110500, EPlOGLG00000017926, ORGLA12G0045100, EPlOGLG00000026839, EPlOGLG00000007728, EPlOGLG00000037035, EPlOGLG00000010594, ORGLA03G0057600,
EPlOGLG00000000058, EPlOGLG00000036509, ORGLA06G0170900, ORGLA03G0113900, EPlOGLG00000036702, EPlOGLG00000025011, ORGLA03G0153700, EPlOGLG00000021900, EPlOGLG00000037091, ORGLA01G0222900, ORGLA04G0070500, ORGLA08G0074500, ORGLA01G0280700, ORGLA12G0051700, EPlOGLG00000000036, EPlOGLG00000025612, ORGLA09G0139500, ORGLA03G0187000, ORGLA05G0198400, EPlOGLG00000035196, ORGLA01G0031900, ORGLA03G0223200, EPlOGLG00000022462, ORGLA01G0139100, ORGLA06G0087100,
ORGLA08G0145000, EPlOGLG00000019650, ORGLA06G0187000, ORGLA07G0257500, EPlOGLG00000038831, ORGLA01G0253200, EPlOGLG00000030075, ORGLA08G0074400, EPlOGLG00000014133, EPlOGLG00000036795, ORGLA04G0254200, ORGLA08G0035500, EPlOGLG00000030662, ORGLA06G0081700, EPlOGLG00000019573
